# Cell cycle organisation > organellar DNA replication > genome stability maintenance > RecA-activity effector (RadA)

Organism: Citrus clementina
Source: MapMan bin assignment (PLAZA 5.0)

Genes assigned to this bin (1):
- LOC18036103 (DNA repair protein RadA)

Identifier: 13.5.8.4
Parent bin: Cell cycle organisation > organellar DNA replication > genome stability maintenance
